Organism: Pisum sativum
Source: MapMan bin assignment (PLAZA 5.0)

Genes assigned to this bin (1):
- Psat3g033280

MapMan bin: Carbohydrate metabolism > nucleotide sugar biosynthesis > UDP-N-acetylglucosamine biosynthesis > de novo biosynthesis > glucosamine 6-phosphate N-acetyltransferase
Identifier: 3.13.9.1.2
Parent bin: Carbohydrate metabolism > nucleotide sugar biosynthesis > UDP-N-acetylglucosamine biosynthesis > de novo biosynthesis
